One subsystem of EMBL GEMs Bacillus enclensis SGD 1123, a genome-scale metabolic model of Bacillus enclensis SGD 1123: 5 reactions and 2 genes.
The model file names no subsystems; reactions are grouped by the subsystem or pathway that their identifiers have in BiGG, VMH, KEGG or MetaCyc, so a group may be only a fragment of its pathway.

- Allantoin + H2O -> Allantoate + H+ in the cytosol. Allantoinase (EC 3.5.2.5), encoded by WP_058298152.1.
- Nicotinamide adenine dinucleotide - reduced + 2 Nitric oxide + 2 O2 -> H+ + Nicotinamide adenine dinucleotide + 2 Nitrate in the cytosol. Nitric oxide dioxygenase (EC 1.14.12.17), encoded by WP_058298970.1.
- Nicotinamide adenine dinucleotide phosphate - reduced + 2 Nitric oxide + 2 O2 -> H+ + Nicotinamide adenine dinucleotide phosphate + 2 Nitrate in the cytosol. Nitric oxide dioxygenase (EC 1.14.12.17), encoded by WP_058298970.1.
- 3 Ubiquinol-8 [cytosol] + 2 H+ [periplasm] + Nitrite [periplasm] -> 3 Ubiquinone-8 [cytosol] + 2 H2O [periplasm] + Ammonium [periplasm]. Nitrite Reductase (Ubiquinole-8, periplasm), no gene assigned.
- 2 H+ + H2O + (-)-Ureidoglycolate -> CO2 + Glyoxylate + 2 Ammonium in the cytosol. Ureidoglycolate hydrolase (EC 3.5.3.19), no gene assigned.

Genes: WP_058298152.1, WP_058298970.1

Subsystem: Nitrogen metabolism